One subsystem of AGORA2 Lachnospiraceae nov ERR1204046, a genome-scale metabolic model of Lachnospiraceae nov ERR1204046, version 2.01: 12 reactions and 16 genes.
Reactions are grouped by the subsystem they have in other AGORA2 strains.

- 5-Deoxyadenosine + H2O => 5-deoxyribose + Adenine in the cytoplasm. 5-deoxyadenosine nuclosidase, no gene assigned.
- N(2)-acetyl-L-ornithine + 2-Oxoglutarate <=> 2-acetamido-5-oxopentanoate + L-glutamate in the cytoplasm. acetylornithine transaminase (EC 2.6.1.11), encoded by ERR1204046.contigs.RAST.CDS.3193.
- ATP + L-glutamate => ADP + L-Glutamate 5-phosphate in the cytoplasm. glutamate 5-kinase (EC 2.7.2.11), encoded by ERR1204046.contigs.RAST.CDS.3244.
- L-Glutamate 5-phosphate + H+ + NADPH <=> L-Glutamate 5-semialdehyde + NADP+ + phosphate in the cytoplasm. Glutamate-5-semialdehyde dehydrogenase, reversible (EC 1.2.1.41), encoded by ERR1204046.contigs.RAST.CDS.3247.
- N(2)-acetyl-L-ornithine + L-glutamate <=> N-acetyl-L-glutamate(2-) + Ornithine in the cytoplasm. ornithine transacetylase (EC 2.3.1.35), encoded by ERR1204046.contigs.RAST.CDS.3195.
- N-acetyl-L-glutamate(2-) + ATP => N-acetyl-L-gamma-glutamyl phosphate(3-) + ADP in the cytoplasm. acetylglutamate kinase (EC 2.7.2.8), encoded by ERR1204046.contigs.RAST.CDS.3194.
- L-arginine + H+ => agmatinium(2+) + CO2 in the cytoplasm. arginine decarboxylase (EC 4.1.1.19), encoded by ERR1204046.contigs.RAST.CDS.1235 or ERR1204046.contigs.RAST.CDS.731.
- 2-Oxoglutarate + erythro-4-hydroxy-L-glutamate(1-) => 4-hydroxy-2-oxoglutarate(2-) + L-glutamate in the cytoplasm. L-Erythro-4-Hydroxyglutamate:2-Oxoglutarate Aminotransferase (EC 2.6.1.1), encoded by ERR1204046.contigs.RAST.CDS.2593 or ERR1204046.contigs.RAST.CDS.2044 or ERR1204046.contigs.RAST.CDS.2387 or ERR1204046.contigs.RAST.CDS.401 or ERR1204046.contigs.RAST.CDS.2158.
- 4-hydroxy-2-oxoglutarate(2-) <=> glyoxylate + Pyruvate in the cytoplasm. 2-dehydro-3-deoxy-phosphogluconate aldolase (EC 4.1.2.14), encoded by (ERR1204046.contigs.RAST.CDS.1227 or ERR1204046.contigs.RAST.CDS.1233) and (ERR1204046.contigs.RAST.CDS.1227 or ERR1204046.contigs.RAST.CDS.1233).
- 5-Methylthioadenosine + H2O => 5-Methylthio-D-ribose + Adenine in the cytoplasm. methylthioadenosine nucleosidase (EC 3.2.2.16), encoded by ERR1204046.contigs.RAST.CDS.2886 and ERR1204046.contigs.RAST.CDS.2886.
- NADP+ + L-proline <=> 1-Pyrroline-5-carboxylate + 2 H+ + NADPH in the cytoplasm. L-ProlineNADP+ 5-oxidoreductase (EC 1.5.1.2), encoded by ERR1204046.contigs.RAST.CDS.2993.
- NAD+ + L-proline => 1-Pyrroline-5-carboxylate + 2 H+ + NADH in the cytoplasm. L-ProlineNAD+ 5-Oxidoreductase (EC 1.5.1.2, 1.5.99.8), encoded by ERR1204046.contigs.RAST.CDS.2993.

Subsystem: Arginine and proline metabolism